EMBL GEMs Enterobacter kobei: Carbohydrates and related molecules
Organism: Enterobacter kobei
8 reactions and 4 genes.
The model file names no subsystems; reactions are grouped by the subsystem or pathway that their identifiers have in BiGG, VMH, KEGG or MetaCyc, so a group may be only a fragment of its pathway.

1. Beta glucosidase  cellobiose, EC 3.2.1.21, 3.2.1.74
   H2O + Cellobiose -> 2 D-Glucose  (extracellular space)
   Genes: WP_088222332.1

2. Beta glucosidase  methyl alpha D glucoside, EC 3.2.1.21
   H2O + Alpha Methyl D glucoside -> D-Glucose + Methanol  (extracellular space)
   Genes: WP_088222332.1

3. Beta glucosidase, EC 3.2.1.21
   H2O + Beta Methylglucoside -> D-Glucose + Methanol  (extracellular space)
   Genes: WP_088222332.1

4. Glyoxalate carboligase, EC 4.1.1.47
   2 Glyoxylate + H+ -> CO2 + 2 Hydroxy 3 oxopropanoate  (cytosol)

5. 2 hydroxy 3 oxopropionate reductase  NAD, EC 1.1.1, 1.1.1.60
   (R)-Glycerate + NAD+ <-> H+ + NADH + 2 Hydroxy 3 oxopropanoate  (cytosol)
   Genes: WP_088222193.1

6. Inositol catabolic reactions  lumped
   ATP + 2-Inosose -> ADP + Dihydroxyacetone phosphate + 2 H+ + Malonate semialdehyde  (cytosol)

7. B phosphoglucomutase, EC 5.4.2.6
   Beta D glucose 6 phosphate <-> Beta D Glucose 1 phosphate  (cytosol)
   Genes: WP_088219846.1

8. Salicin 6 phosphate glucohydrolase, EC 3.2.1.86
   H2O + Salicin 6-phosphate -> D-Glucose 6-phosphate + 2 Hydroxymethyl phenol  (cytosol)
   Genes: WP_088220391.1

Genes: WP_088222332.1, WP_088222193.1, WP_088219846.1, WP_088220391.1